One subsystem of EMBL GEMs Bradyrhizobium neotropicale BR 10247, a genome-scale metabolic model of Bradyrhizobium neotropicale BR 10247: 4 reactions and 3 genes.
The model file names no subsystems; reactions are grouped by the subsystem or pathway that their identifiers have in BiGG, VMH, KEGG or MetaCyc, so a group may be only a fragment of its pathway.

1. Adenylate kinase (d form)
   DAMP + DATP ⇌ 2 DADP  (cytosol)
   Genes: WP_063682059.1

2. Adenylate kinase
   CMP + CTP ⇌ 2 CDP  (cytosol)
   Genes: WP_063682059.1

3. Adenylate kinase
   CTP + DCMP ⇌ CDP + DCDP  (cytosol)
   Genes: WP_063682059.1

4. Sulfate adenylyltransferase, EC 2.7.7.4
   ATP + H+ + Sulfate → Adenosine 5'-phosphosulfate + Diphosphate  (cytosol)
   Genes: WP_063676798.1 and WP_063680025.1

Subsystem: Nucleotides